# Thiamine metabolism - Limnobaculum zhutongyuii
KEGG pathway prag00730
Organism: Limnobaculum zhutongyuii (Prokaryotes > Bacteria > Enterobacteria > Limnobaculum)
The steps and any description are KEGG's general ones. This genome's genes are matched to them by orthology.
Class: Metabolism > Metabolism of cofactors and vitamins

[Thiamine salvage pathway, HMP/HET => TMP (module M00899, complete in this genome)]
1) 5-(2-Hydroxyethyl)-4-methylthiazole => 4-Methyl-5-(2-phosphooxyethyl)thiazole. ATP + 5-(2-Hydroxyethyl)-4-methylthiazole <=> ADP + 4-Methyl-5-(2-phosphooxyethyl)thiazole (R04448, EC 2.7.1.50). Catalysed by hydroxyethylthiazole kinase: EKN56_17300.
2) New starting compound: 4-Amino-5-hydroxymethyl-2-methylpyrimidine => 4-Amino-2-methyl-5-(phosphooxymethyl)pyrimidine. ATP + 4-Amino-5-hydroxymethyl-2-methylpyrimidine <=> ADP + 4-Amino-2-methyl-5-(phosphooxymethyl)pyrimidine (R03471, EC 2.7.1.49). Catalysed by hydroxymethylpyrimidine/phosphomethylpyrimidine kinase: thiD (EKN56_17295).
3) 4-Amino-2-methyl-5-(phosphooxymethyl)pyrimidine => 4-Amino-5-hydroxymethyl-2-methylpyrimidine diphosphate. ATP + 4-Amino-2-methyl-5-(phosphooxymethyl)pyrimidine <=> ADP + 4-Amino-5-hydroxymethyl-2-methylpyrimidine diphosphate (R04509, EC 2.7.4.7). Catalysed by hydroxymethylpyrimidine/phosphomethylpyrimidine kinase: thiD.
4) 4-Amino-5-hydroxymethyl-2-methylpyrimidine diphosphate + 4-Methyl-5-(2-phosphooxyethyl)thiazole => Thiamin monophosphate. 4-Amino-5-hydroxymethyl-2-methylpyrimidine diphosphate + 4-Methyl-5-(2-phosphooxyethyl)thiazole <=> Diphosphate + Thiamin monophosphate (R03223, EC 2.5.1.3). Catalysed by thiamine-phosphate pyrophosphorylase: EKN56_17895.

[Thiamine biosynthesis, prokaryotes, AIR (+ DXP/tyrosine) => TMP/TPP (module M00127, partly present)]
1) Sulfur-carrier protein => Adenylyl-[sulfur-carrier protein]. Sulfur-carrier protein + ATP <=> Adenylyl-[sulfur-carrier protein] + Diphosphate (R07459, EC 2.7.7.73). Catalysed by sulfur carrier protein ThiS adenylyltransferase: EKN56_17900.
2) Adenylyl-[sulfur-carrier protein] => Thiocarboxy-[sulfur-carrier protein]. [Enzyme]-S-sulfanylcysteine + Adenylyl-[sulfur-carrier protein] + Reduced acceptor <=> AMP + Thiocarboxy-[sulfur-carrier protein] + [Enzyme]-cysteine + Acceptor (R07461, EC 2.8.1.4). Catalysed by tRNA uracil 4-sulfurtransferase: thiI (EKN56_04530).
3) New starting compound: L-Tyrosine => Iminoglycine. Reaction R10246. No gene is listed for this step.
4) 1-Deoxy-D-xylulose 5-phosphate + Iminoglycine + Thiocarboxy-[sulfur-carrier protein] => 2-[(2R,5Z)-2-Carboxy-4-methylthiazol-5(2H)-ylidene]ethyl phosphate. 1-Deoxy-D-xylulose 5-phosphate + Iminoglycine + Thiocarboxy-[sulfur-carrier protein] <=> 2-[(2R,5Z)-2-Carboxy-4-methylthiazol-5(2H)-ylidene]ethyl phosphate + Sulfur-carrier protein + 2 H2O (R10247, EC 2.8.1.10). Catalysed by thiazole synthase: EKN56_17910.
5) 2-[(2R,5Z)-2-Carboxy-4-methylthiazol-5(2H)-ylidene]ethyl phosphate => 2-(2-Carboxy-4-methylthiazol-5-yl)ethyl phosphate. Reaction R09977. No gene is listed for this step.
6) New starting compound: Aminoimidazole ribotide => 4-Amino-2-methyl-5-(phosphooxymethyl)pyrimidine. Aminoimidazole ribotide + S-Adenosyl-L-methionine <=> 4-Amino-2-methyl-5-(phosphooxymethyl)pyrimidine + 5'-Deoxyadenosine + L-Methionine + Formate + CO (R03472, EC 4.1.99.17). Catalysed by phosphomethylpyrimidine synthase: thiC (EKN56_17890).
7) 4-Amino-2-methyl-5-(phosphooxymethyl)pyrimidine => 4-Amino-5-hydroxymethyl-2-methylpyrimidine diphosphate. Reaction R04509 (thiD), as in step 3 of module M00899.
8) 4-Amino-5-hydroxymethyl-2-methylpyrimidine diphosphate + 2-(2-Carboxy-4-methylthiazol-5-yl)ethyl phosphate => Thiamin monophosphate. 4-Amino-5-hydroxymethyl-2-methylpyrimidine diphosphate + 2-(2-Carboxy-4-methylthiazol-5-yl)ethyl phosphate <=> Thiamin monophosphate + Diphosphate + CO2 (R10712, EC 2.5.1.3). Catalysed by thiamine-phosphate pyrophosphorylase: EKN56_17895.
9) Thiamin monophosphate => Thiamin diphosphate. ATP + Thiamin monophosphate <=> ADP + Thiamin diphosphate (R00617, EC 2.7.4.16). Catalysed by thiamine-monophosphate kinase: EKN56_04505.

[Further reactions]
* Thiamin monophosphate => Thiamine. Thiamin monophosphate + H2O <=> Thiamine + Orthophosphate (R02135, EC 3.1.3.1, 3.1.3.100). Catalysed by alkaline phosphatase: EKN56_06085; ribosome biogenesis GTPase / thiamine phosphate phosphatase: rsgA (EKN56_01545).
* Thiamin diphosphate => Thiamin monophosphate. Thiamin diphosphate + H2O <=> Thiamin monophosphate + Orthophosphate (R00615, EC 3.6.1.-). Catalysed by ribosome biogenesis GTPase / thiamine phosphate phosphatase: rsgA.
* Thiamin diphosphate => Thiamin triphosphate. Thiamin diphosphate + ADP <=> Thiamin triphosphate + AMP (R11319, EC 2.7.4.3). Catalysed by adenylate kinase: EKN56_11400.
* D-Glyceraldehyde 3-phosphate + Pyruvate => 1-Deoxy-D-xylulose 5-phosphate. Pyruvate + D-Glyceraldehyde 3-phosphate <=> 1-Deoxy-D-xylulose 5-phosphate + CO2 (R05636, EC 2.2.1.7). Catalysed by 1-deoxy-D-xylulose-5-phosphate synthase: EKN56_04510.
* [Enzyme]-cysteine + L-Cysteine => [Enzyme]-S-sulfanylcysteine. [Enzyme]-cysteine + L-Cysteine <=> [Enzyme]-S-sulfanylcysteine + L-Alanine (R07460, EC 2.8.1.7). Catalysed by cysteine desulfurase: EKN56_17675.

[Modules complete in this genome]
* Thiamine salvage pathway, HMP/HET => TMP (M00899)
